Terpenoid backbone biosynthesis in unclassified Clostridiales 2 (metagenomic species pangenome msp_1185)
Subsystem of Gut microbiome atlas model msp_1185, a genome-scale metabolic model of unclassified Clostridiales 2 (metagenomic species pangenome msp_1185). It holds 12 reactions.
The model file names no subsystems; reactions are grouped by the subsystem or pathway that their identifiers have in BiGG, VMH, KEGG or MetaCyc, so a group may be only a fragment of its pathway.

reaction | equation | compartment | EC | gene rule | PMID
rxn01500: (R)-Mevalonate:NAD+ oxidoreductase (CoA-acetylating) | 2 NAD + CoA + Mevalonic acid ⇌ 2 NADH + 2 H+ + HMG-CoA | cytosol | 1.1.1.88 | - | -
rxn02322: ATP:(R)-5-phosphomevalonate phosphotransferase | ATP + 5-phosphomevalonate ⇌ ADP + 5-diphosphomevalonate | cytosol | 2.7.4.2 | - | -
rxn00829: ATP:(R)-5-diphosphomevalonate carboxy-lyase (dehydrating) | ATP + 5-diphosphomevalonate → ADP + Phosphate + CO2 + Isopentenyldiphosphate | cytosol | 4.1.1.33 | - | -
rxn00830: Isopentenyl-diphosphate delta3-delta2-isomerase | Isopentenyldiphosphate ⇌ DMAPP | cytosol | 5.3.3.2 | - | -
rxn01213: Dimethylallyl-diphosphate:isopentenyl-diphosphate | Isopentenyldiphosphate + DMAPP → PPi + Geranyldiphosphate | cytosol | 2.5.1.1, 2.5.1.10, 2.5.1.29 | - | -
rxn01466: Geranyl-diphosphate:isopentenyl-diphosphate geranyltrans-transferase | Isopentenyldiphosphate + Geranyldiphosphate → PPi + Farnesyldiphosphate | cytosol | 2.5.1.1, 2.5.1.10, 2.5.1.29 | - | -
rxn01486: trans,trans-Farnesyl-diphosphate:isopentenyl-diphosphate | Isopentenyldiphosphate + Farnesyldiphosphate → PPi + Geranylgeranyl diphosphate | cytosol | 2.5.1.29 | - | -
rxn13477: Hexaprenyl-pyrophosphate-synthase | 3 Isopentenyldiphosphate + Farnesyldiphosphate → 3 PPi + all-trans-Hexaprenyl diphosphate | cytosol | 2.5.1.83 | - | -
rxn04308: di-trans,poly-cis-Decaprenyl-diphosphate:isopentenyl-diphosphate | 7 Isopentenyldiphosphate + trans,trans,cis-Geranylgeranyl diphosphate → 7 PPi + Bactoprenyl diphosphate | cytosol | 2.5.1.31 | - | -
rxn03958: 1-Deoxy-D-xylulose-5-phosphate isomeroreductase | NADP + 2-C-methyl-D-erythritol4-phosphate ⇌ NADPH + H+ + 1-deoxy-D-xylulose5-phosphate | cytosol | 1.1.1.267 | - | -
rxn04113: isopentenyl-diphosphate:NAD(P)+ oxidoreductase | NADPH + H+ + 1-Hydroxy-2-methyl-2-butenyl 4-diphosphate → H2O + NADP + Isopentenyldiphosphate | cytosol | 1.17.1.2 | - | -
rxn08352: 1-hydroxy-2-methyl-2-(E)-butenyl 4-diphosphate reductase (dmpp) | NADH + H+ + 1-Hydroxy-2-methyl-2-butenyl 4-diphosphate → H2O + NAD + DMAPP | cytosol | 1.17.1.2 | - | -